Propanoate metabolism - Natronorubrum daqingense
KEGG pathway hda00640
Organism: Natronorubrum daqingense (Prokaryotes > Archaea > Methanobacteriota > Natronorubrum)
The steps and any description are KEGG's general ones. This genome's genes are matched to them by orthology.
Class: Metabolism > Carbohydrate metabolism

[Propanoyl-CoA metabolism, propanoyl-CoA => succinyl-CoA (module M00741, complete in this genome)]
1. Propanoyl-CoA => (S)-Methylmalonyl-CoA. ATP + Propanoyl-CoA + HCO3- <=> ADP + Orthophosphate + (S)-Methylmalonyl-CoA (R01859, EC 6.4.1.3). Catalysed by acetyl-CoA/propionyl-CoA/long-chain acyl-CoA carboxylase, biotin carboxylase, biotin carboxyl carrier protein: BB347_04550; acetyl-CoA/propionyl-CoA carboxylase carboxyl transferase subunit: BB347_04580; acetyl-CoA/propionyl-CoA carboxylase, PccX subunit: BB347_04575.
2. (S)-Methylmalonyl-CoA <=> (R)-Methylmalonyl-CoA. (R)-Methylmalonyl-CoA <=> (S)-Methylmalonyl-CoA (R02765, EC 5.1.99.1). Catalysed by methylmalonyl-CoA/ethylmalonyl-CoA epimerase: BB347_05905.
3. (R)-Methylmalonyl-CoA <=> Succinyl-CoA (R00833, EC 5.4.99.2). Catalysed by methylmalonyl-CoA mutase, N-terminal domain: BB347_03070, BB347_05900; methylmalonyl-CoA mutase, C-terminal domain: BB347_01370.

[Further reactions]
- 3-Oxopropanoate => Acetyl-CoA. 3-Oxopropanoate + CoA + NAD+ <=> Acetyl-CoA + CO2 + NADH + H+ (R00705, EC 1.2.1.18, 1.2.1.27). Catalysed by malonate-semialdehyde dehydrogenase (acetylating) / methylmalonate-semialdehyde dehydrogenase: BB347_14640.
- 3-Oxopropanoate => Acetyl-CoA. 3-Oxopropanoate + CoA + NADP+ <=> Acetyl-CoA + CO2 + NADPH + H+ (R00706, EC 1.2.1.18). Catalysed by malonate-semialdehyde dehydrogenase (acetylating) / methylmalonate-semialdehyde dehydrogenase: BB347_14640.
- Oxaloacetate + Propanoyl-CoA <=> 2-Methylcitrate. 2-Methylcitrate + CoA <=> Propanoyl-CoA + Oxaloacetate + H2O (R00931, EC 2.3.3.5). Catalysed by 2-methylcitrate synthase: BB347_10075.
- (Z)-But-2-ene-1,2,3-tricarboxylate <=> (2S,3R)-3-Hydroxybutane-1,2,3-tricarboxylate. (2S,3R)-3-Hydroxybutane-1,2,3-tricarboxylate <=> (Z)-But-2-ene-1,2,3-tricarboxylate + H2O (R04425, EC 4.2.1.99). Catalysed by aconitate hydratase A / 2-methylisocitrate dehydratase: BB347_04390, BB347_16255.
- Propanoyl-CoA <=> Propionyladenylate. Propionyladenylate + CoA <=> AMP + Propanoyl-CoA (R00926, EC 6.2.1.1). Catalysed by acetyl-CoA synthetase: BB347_02445, BB347_03515, BB347_03525, BB347_06135, BB347_11490, BB347_11555, BB347_14025.
- Propionyladenylate <=> Propanoate. ATP + Propanoate <=> Diphosphate + Propionyladenylate (R01354, EC 6.2.1.1). Catalysed by acetyl-CoA synthetase: BB347_02445, BB347_03515, BB347_03525, BB347_06135, BB347_11490, BB347_11555, BB347_14025.
- Propanoate <=> Propanoyl-CoA. ATP + Propanoate + CoA <=> ADP + Orthophosphate + Propanoyl-CoA (R00920, EC 6.2.1.13). Catalysed by acetate---CoA ligase (ADP-forming): BB347_04245.
- Propanoyl-CoA => 2-Oxobutanoate. 2 Oxidized ferredoxin + 2-Oxobutanoate + CoA <=> 2 Reduced ferredoxin + Propanoyl-CoA + CO2 + 2 H+ (R01199, EC 1.2.7.1). Catalysed by pyruvate ferredoxin oxidoreductase alpha subunit: BB347_01985; pyruvate ferredoxin oxidoreductase beta subunit: BB347_01980.
- Enzyme N6-(dihydrolipoyl)lysine => Enzyme N6-(lipoyl)lysine. Enzyme N6-(dihydrolipoyl)lysine + NAD+ <=> Enzyme N6-(lipoyl)lysine + NADH + H+ (R07618, EC 1.8.1.4). Catalysed by dihydrolipoyl dehydrogenase: BB347_13020.
- beta-Alanine <=> 3-Oxopropanoate. beta-Alanine + 2-Oxoglutarate <=> 3-Oxopropanoate + L-Glutamate (R00908, EC 2.6.1.19). Catalysed by 4-aminobutyrate aminotransferase: BB347_08945; 4-aminobutyrate aminotransferase / (S)-3-amino-2-methylpropionate transaminase / 5-aminovalerate transaminase: BB347_07365.
- Acetyl-CoA => Malonyl-CoA. ATP + Acetyl-CoA + HCO3- <=> ADP + Orthophosphate + Malonyl-CoA (R00742, EC 6.4.1.2). Catalysed by acetyl-CoA/propionyl-CoA/long-chain acyl-CoA carboxylase, biotin carboxylase, biotin carboxyl carrier protein: BB347_04550; acetyl-CoA/propionyl-CoA carboxylase carboxyl transferase subunit: BB347_04580; acetyl-CoA/propionyl-CoA carboxylase, PccX subunit: BB347_04575.
- (S)-Methylmalonate semialdehyde => Propanoyl-CoA. (S)-Methylmalonate semialdehyde + CoA + NAD+ <=> Propanoyl-CoA + CO2 + NADH + H+ (R00935, EC 1.2.1.27). Catalysed by malonate-semialdehyde dehydrogenase (acetylating) / methylmalonate-semialdehyde dehydrogenase: BB347_14640.
- Succinate <=> Succinyl-CoA. ATP + Succinate + CoA <=> ADP + Orthophosphate + Succinyl-CoA (R00405, EC 6.2.1.5). Catalysed by succinyl-CoA synthetase alpha subunit: BB347_05585; succinyl-CoA synthetase beta subunit: BB347_05580.
- Glycerone phosphate => Methylglyoxal. Glycerone phosphate <=> Methylglyoxal + Orthophosphate (R01016, EC 4.2.3.3). Catalysed by methylglyoxal synthase: BB347_06445.

[Modules complete in this genome]
- Propanoyl-CoA metabolism, propanoyl-CoA => succinyl-CoA (M00741)
